Lipid metabolism > glycerolipid synthesis > phosphatidylcholine > methylation pathway > N-methylphospholipid methyltransferase
Arabidopsis thaliana, MapMan bin assignment (Mercator4 X4, Ensembl Plants 39)

Identifier: 5.2.3.2.2
Parent bin: Lipid metabolism > glycerolipid synthesis > phosphatidylcholine > methylation pathway

Genes assigned to this bin (1):
- PLMT (phospholipid N-methyltransferase)
